Menaquinone biosynthesis in Dissulfurispira thermophila T55J

Genome GCF_014701235.1 (Other_Bacteria); 3 of 12 orthologous groups present.

- MqnA, Chorismate dehydratase (COG1427; EC 4.2.1.151): JTV28_RS09445 (WP_203472101.1, 282 aa)
- MtnN, Futalosine hydrolase (COG0775; EC 3.2.2.26): JTV28_RS01550 (WP_203472879.1, 243 aa)
- MqnD, 1,4-dihydroxy-6-naphtoate synthase (COG2107; EC 4.1.-.-): JTV28_RS09670 (WP_207105934.1, 282 aa)
Not found in this genome: MenF (COG1169), MenD (COG1165), MenH (COG0596), MenC (COG1441), MenE/FadK (COG0318), MenB (COG0447), FadM (COG0824), MenA (COG1575), Add (COG1816)
